superpathay of heme b biosynthesis from glutamate

Organism: Spirodela polyrhiza
Source: SpirodelaCyc enzyme list, placed on PMN pathways by enzyme name (computationally predicted pathway/genome database)

Identifier: PWY-5918
Pathway class: Heme b Biosynthesis
Sub-pathways: heme b biosynthesis I (aerobic); tetrapyrrole biosynthesis I (from glutamate)
Linked pathways: L-glutamate -> L-glutamate Biosynthesis
Evidence in the reference record: computational

Summary (from the reference record of this pathway):
Heme (protoheme, heme b) is an iron-containing prosthetic group found in many essential proteins including cytochromes and heme-containing globins. In addition to its role in oxidative metabolism, heme also functions as a regulatory molecule in transcription, translation, protein targeting, protein stability, and cellular differentiation. Heme is a porphyrin member of the cyclic tetrapyrroles. Even though it is biosynthesized as protoheme, different derivatives of protoheme can be formed that differ in modifications to the porphyrin ring, including how it is bound to the protein, such as heme o, heme a, heme c, and heme d. The protoheme biosynthetic pathway shown here is found in some bacteria (including Escherichia coli), archaea, and plants. In these organisms the tetrapyrrole biosynthesis pathway starts with glutamate (see above and tetrapyrrole biosynthesis I (from glutamate)). In many other organisms, including animals, fungi, apicomplexan protozoa (such as the malaria parasite Plasmodium falciparum [PMID 15144063]), and members of the α-proteobacteria, the tetrapyrrole biosynthesis pathway starts with glycine and succinyl-CoA. Both the glycine and glutamate pathways are present in the chloroplast-containing Euglena gracilis (reviewed in [PMID 13680202, 15576047, 12051904, 16093570]).

Steps:
[tetrapyrrole biosynthesis I (from glutamate)]
1. a tRNAglu + L-glutamate + ATP => an L-glutamyl-[tRNAGlu] + diphosphate + AMP (EC 6.1.1.17; GLURS-RXN)
   no enzyme is linked to this step in the database
2. an L-glutamyl-[tRNAGlu] + NADPH + H+ => (S)-4-amino-5-oxopentanoate + NADP+ + a tRNAglu (EC 1.2.1.70; GLUTRNAREDUCT-RXN)
   enzyme: glutamyl-tRNA reductase, encoded by SPIPO0G0023900, SPIPO2G0126400
3. (S)-4-amino-5-oxopentanoate => 5-aminolevulinate (EC 5.4.3.8; GSAAMINOTRANS-RXN)
   enzyme: glutamate-1-semialdehyde aminotransferase, encoded by SPIPO4G0058400, SPIPO13G0023500
4. 2 5-aminolevulinate => H+ + 2 H2O + porphobilinogen (EC 4.2.1.24; PORPHOBILSYNTH-RXN)
   enzyme: porphobilinogen synthase, encoded by SPIPO12G0014300
5. 4 porphobilinogen + H2O => preuroporphyrinogen + 4 ammonium (EC 2.5.1.61; OHMETHYLBILANESYN-RXN)
   enzyme: hydroxymethylbilane synthase, encoded by SPIPO5G0040400
6. preuroporphyrinogen => uroporphyrinogen-III + H2O (EC 4.2.1.75; UROGENIIISYN-RXN)
   enzyme: uroporphyrinogen-III synthase, encoded by SPIPO2G0046300
[heme b biosynthesis I (aerobic)]
7. uroporphyrinogen-III + 4 H+ => coproporphyrinogen III + 4 CO2 (EC 4.1.1.37; UROGENDECARBOX-RXN)
   enzyme: uroporphyrinogen decarboxylase, encoded by SPIPO29G0014200, SPIPO22G0027100, SPIPO22G0044200
8. coproporphyrinogen III + dioxygen + 2 H+ => protoporphyrinogen IX + 2 CO2 + 2 H2O (EC 1.3.3.3; RXN0-1461)
   enzyme: coproporphyrinogen III oxidase, encoded by SPIPO5G0045800
9. protoporphyrinogen IX + 3 dioxygen => protoporphyrin IX + 3 hydrogen peroxide (EC 1.3.3.4; PROTOPORGENOXI-RXN)
   enzyme: protoporphyrinogen oxidase, encoded by SPIPO13G0021300, SPIPO6G0014700
10. protoporphyrin IX + Fe2+ => protoheme + 2 H+ (EC 4.98.1.1; PROTOHEMEFERROCHELAT-RXN; location: periplasm (sensu Gram-negative Bacteria), cytosol)
   enzyme: ferrochelatase, encoded by SPIPO4G0076800, SPIPO9G0038500

Genes (15): SPIPO0G0023900, SPIPO2G0126400, SPIPO4G0058400, SPIPO13G0023500, SPIPO12G0014300, SPIPO5G0040400, SPIPO2G0046300, SPIPO29G0014200, SPIPO22G0027100, SPIPO22G0044200, SPIPO5G0045800, SPIPO13G0021300, SPIPO6G0014700, SPIPO4G0076800, SPIPO9G0038500
